Organism: Dioscorea dumetorum
Source: MapMan bin assignment (PLAZA 5.0)

Genes assigned to this bin (3):
- DDU556G0030
- DDU278G0002
- DDU739G0479

MapMan bin: Amino acid metabolism > degradation > branched-chain amino acid > branched-chain alpha-keto acid dehydrogenase complex > E1 2-oxoisovalerate dehydrogenase subcomplex > subunit alpha
Identifier: 4.2.7.2.1.1
Parent bin: Amino acid metabolism > degradation > branched-chain amino acid > branched-chain alpha-keto acid dehydrogenase complex > E1 2-oxoisovalerate dehydrogenase subcomplex
